Riboflavin biosynthesis in Symbiodinium natans

Class: Cofactor biosynthesis. Proteins placed by automatic annotation (unreviewed entries).

Sub-pathway: 2-hydroxy-3-oxobutyl phosphate from D-ribulose 5-phosphate
Step 1 of 1: 3,4-dihydroxy-2-butanone-4-phosphate synthase (EC 4.1.99.12). Genes: ribB (SNAT2548_LOCUS32586, A0A812UNK5)
  D-ribulose 5-phosphate = (2S)-2-hydroxy-3-oxobutyl phosphate + formate + H(+) [RHEA:18457]

Sub-pathway: riboflavin from 2-hydroxy-3-oxobutyl phosphate and 5-amino-6-(D-ribitylamino)uracil
Step 1 of 2: 6,7-dimethyl-8-ribityllumazine synthase (EC 2.5.1.78). Genes: ribB (SNAT2548_LOCUS706, A0A812GKH9), rib4 (SNAT2548_LOCUS20101, A0A812QFN7)
  (2S)-2-hydroxy-3-oxobutyl phosphate + 5-amino-6-(D-ribitylamino)uracil = 6,7-dimethyl-8-(1-D-ribityl)lumazine + phosphate + 2 H2O + H(+) [RHEA:26152]
Step 1 of 2: 6,7-dimethyl-8-ribityllumazine synthase (EC 2.5.1.78); GTP cyclohydrolase II (EC 3.5.4.25). Genes: ribBA (SNAT2548_LOCUS25842, A0A812S1M4)
  (2S)-2-hydroxy-3-oxobutyl phosphate + 5-amino-6-(D-ribitylamino)uracil = 6,7-dimethyl-8-(1-D-ribityl)lumazine + phosphate + 2 H2O + H(+) [RHEA:26152]
  GTP + 4 H2O = 2,5-diamino-6-hydroxy-4-(5-phosphoribosylamino)-pyrimidine + formate + 2 phosphate + 3 H(+) [RHEA:23704]

Not placed at a step:
Other members. Genes: ribD (SNAT2548_LOCUS26808, A0A812SGI4)
